Pathway: Glyoxylate and dicarboxylate metabolism - Tsukamurella pulmonis
KEGG pathway tpul00630
Organism: Tsukamurella pulmonis (Prokaryotes > Bacteria > Actinomycetota > Tsukamurella)
The steps and any description are KEGG's general ones. This genome's genes are matched to them by orthology.
Class: Metabolism > Carbohydrate metabolism

[Propanoyl-CoA metabolism, propanoyl-CoA => succinyl-CoA (module M00741, complete in this genome)]
1. Propanoyl-CoA => (S)-Methylmalonyl-CoA. ATP + Propanoyl-CoA + HCO3- <=> ADP + Orthophosphate + (S)-Methylmalonyl-CoA (R01859, EC 6.4.1.3). Catalysed by acetyl-CoA/propionyl-CoA/long-chain acyl-CoA carboxylase, biotin carboxylase, biotin carboxyl carrier protein: TPB0596_13090; propionyl-CoA/long-chain acyl-CoA carboxylase carboxyl transferase subunit: TPB0596_13220; acyl-CoA carboxylase epsilon subunit: TPB0596_13210.
2. (S)-Methylmalonyl-CoA => (R)-Methylmalonyl-CoA. (R)-Methylmalonyl-CoA <=> (S)-Methylmalonyl-CoA (R02765, EC 5.1.99.1). Catalysed by methylmalonyl-CoA/ethylmalonyl-CoA epimerase: mce (TPB0596_33330).
3. (R)-Methylmalonyl-CoA <=> Succinyl-CoA (R00833, EC 5.4.99.2). Catalysed by methylmalonyl-CoA mutase: TPB0596_24850, TPB0596_24860.

[Glyoxylate cycle (module M00012, partly present)]
1. Acetyl-CoA + Oxaloacetate <=> Citrate. Citrate + CoA <=> Acetyl-CoA + H2O + Oxaloacetate (R00351, EC 2.3.3.1, 2.3.3.5). Catalysed by citrate synthase: citA (TPB0596_08580), TPB0596_08660, TPB0596_28610, TPB0596_28620; 2-methylcitrate synthase: TPB0596_00920.
2. Citrate <=> cis-Aconitate. Citrate <=> cis-Aconitate + H2O (R01325, EC 4.2.1.3). Catalysed by aconitate hydratase A / 2-methylisocitrate dehydratase: TPB0596_25170.
3. cis-Aconitate <=> Isocitrate. Isocitrate <=> cis-Aconitate + H2O (R01900, EC 4.2.1.3). Catalysed by aconitate hydratase A / 2-methylisocitrate dehydratase: TPB0596_25170.
4. Isocitrate => Glyoxylate. Isocitrate <=> Succinate + Glyoxylate (R00479, EC 4.1.3.1). Catalysed by isocitrate/methylisocitrate lyase: TPB0596_40010.
5. Acetyl-CoA + Glyoxylate <=> (S)-Malate. (S)-Malate + CoA <=> Acetyl-CoA + H2O + Glyoxylate (R00472, EC 2.3.3.9). Catalysed by malate synthase: glcB (TPB0596_22530).
6. (S)-Malate <=> Oxaloacetate. Reaction R00342. No gene is listed for this step.

[Further reactions]
* Acetyl-CoA => Acetoacetyl-CoA. 2 Acetyl-CoA <=> CoA + Acetoacetyl-CoA (R00238, EC 2.3.1.9). Catalysed by acetyl-CoA C-acetyltransferase: atoB_1 (TPB0596_03280), TPB0596_03970, atoB_2 (TPB0596_27380), TPB0596_33320, TPB0596_41590, atoB_5 (TPB0596_45740).
* (2S)-Ethylmalonyl-CoA <=> (2R)-Ethylmalonyl-CoA (R09979, EC 5.1.99.1). Catalysed by methylmalonyl-CoA/ethylmalonyl-CoA epimerase: mce.
* 2-Phosphoglycolate => Glycolate. 2-Phosphoglycolate + H2O <=> Glycolate + Orthophosphate (R01334, EC 3.1.3.18). Catalysed by phosphoglycolate phosphatase: TPB0596_21340.
* Glycolate + Oxygen <=> Glyoxylate + Hydrogen peroxide (R00475, EC 1.1.3.15). Catalysed by glycolate dehydrogenase FAD-linked subunit: TPB0596_02550.
* Hydrogen peroxide => Oxygen. 2 Hydrogen peroxide <=> Oxygen + 2 H2O (R00009, EC 1.11.1.6). Catalysed by catalase: catC (TPB0596_15170), TPB0596_15600.
* Glyoxylate + L-Glutamate => 2-Oxoglutarate + Glycine. Glycine + 2-Oxoglutarate <=> Glyoxylate + L-Glutamate (R00372, EC 2.6.1.-). Catalysed by 2-aminoadipate transaminase: TPB0596_12900.
* Glyoxylate => Glycine. L-Alanine + Glyoxylate <=> Pyruvate + Glycine (R00369, EC 2.6.1.-). Catalysed by 2-aminoadipate transaminase: TPB0596_12900.
* Glycine => L-Serine. 5,10-Methylenetetrahydrofolate + Glycine + H2O <=> Tetrahydrofolate + L-Serine (R00945, EC 2.1.2.1). Catalysed by glycine hydroxymethyltransferase: glyA (TPB0596_35790).
* Glycine => Ammonia. Glycine + Tetrahydrofolate + NAD+ <=> 5,10-Methylenetetrahydrofolate + Ammonia + CO2 + NADH + H+ (R01221, EC 1.4.1.27). Catalysed by glycine cleavage system P protein (glycine dehydrogenase): gcvP (TPB0596_22430); dihydrolipoyl dehydrogenase: TPB0596_40060; glycine cleavage system T protein (aminomethyltransferase): gcvT_1 (TPB0596_18050); glycine cleavage system H protein: gcvH (TPB0596_22380).
* Glyoxylate => 2-Hydroxy-3-oxopropanoate. 2 Glyoxylate <=> 2-Hydroxy-3-oxopropanoate + CO2 (R00013, EC 4.1.1.47). Catalysed by tartronate-semialdehyde synthase: gcl (TPB0596_33090).
* Formate <=> CO2. Formate + NAD+ <=> H+ + CO2 + NADH (R00519, EC 1.17.1.9). Catalysed by formate dehydrogenase: TPB0596_36540; formate dehydrogenase major subunit: TPB0596_35120, TPB0596_35130; formate dehydrogenase iron-sulfur subunit: TPB0596_35110.
* 2-Oxoglutarate + Glyoxylate => 2-Hydroxy-3-oxoadipate. 2-Hydroxy-3-oxoadipate + CO2 <=> 2-Oxoglutarate + Glyoxylate (R00474, EC 2.2.1.5). Catalysed by multifunctional 2-oxoglutarate metabolism enzyme: TPB0596_34050.
* Glycolate => Glyoxylate. Glycolate + Acceptor <=> Glyoxylate + Reduced acceptor (R00476, EC 1.1.99.14). Catalysed by glycolate dehydrogenase FAD-linked subunit: TPB0596_02550.
* L-Glutamate => L-Glutamine. ATP + L-Glutamate + Ammonia <=> ADP + Orthophosphate + L-Glutamine (R00253, EC 6.3.1.2). Catalysed by glutamine synthetase: glnA (TPB0596_17820), TPB0596_17900.
* Hydroxypyruvate <=> 2-Hydroxy-3-oxopropanoate (R01394, EC 5.3.1.22). Catalysed by hydroxypyruvate isomerase: TPB0596_33070.
* D-Glycerate <=> 2-Hydroxy-3-oxopropanoate. D-Glycerate + NAD+ <=> 2-Hydroxy-3-oxopropanoate + NADH + H+ (R01745, EC 1.1.1.60). Catalysed by 2-hydroxy-3-oxopropionate reductase: TPB0596_08990, TPB0596_33080.
* D-Glycerate <=> 2-Hydroxy-3-oxopropanoate. D-Glycerate + NADP+ <=> 2-Hydroxy-3-oxopropanoate + NADPH + H+ (R01747, EC 1.1.1.60). Catalysed by 2-hydroxy-3-oxopropionate reductase: TPB0596_08990, TPB0596_33080.
* D-Glycerate => 2-Phospho-D-glycerate. D-Glycerate + ATP <=> 2-Phospho-D-glycerate + ADP (R08572, EC 2.7.1.165). Catalysed by glycerate 2-kinase: glxK (TPB0596_33100).
* Acetate => Acetyl-CoA. ATP + Acetate + CoA <=> AMP + Diphosphate + Acetyl-CoA (R00235, EC 6.2.1.1). Catalysed by acetyl-CoA synthetase: acs (TPB0596_34990), acsA (TPB0596_42750).
* 4-Hydroxy-2-oxoglutarate <=> Pyruvate + Glyoxylate (R00470, EC 4.1.3.42). Catalysed by 2-dehydro-3-deoxyphosphogluconate aldolase / (4S)-4-hydroxy-2-oxoglutarate aldolase: eda (TPB0596_14610).
* N-Formylderivatives => Formate. Formamide + H2O <=> Formate + Ammonia (R00524, EC 3.5.1.49). Catalysed by formamidase: TPB0596_28720.
* N-Formylderivatives => Formate. 10-Formyltetrahydrofolate + H2O <=> Formate + Tetrahydrofolate (R00944, EC 3.5.1.10). Catalysed by formyltetrahydrofolate deformylase: purU (TPB0596_39820).

[Modules complete in this genome]
* Propanoyl-CoA metabolism, propanoyl-CoA => succinyl-CoA (M00741)
* Glycine cleavage system (M00621)
